Ergothioneine biosynthesis in Rubrobacter xylanophilus DSM 9941

Class: Amino-acid biosynthesis. Proteins placed by automatic annotation (unreviewed entries).

Member: gamma-glutamyl hercynylcysteine S-oxide synthase (EC 1.14.99.50). Genes: egtB (Rxyl_0687, Q1AY71)
  gamma-L-glutamyl-L-cysteine + hercynine + O2 = gamma-L-glutamyl-hercynylcysteine S-oxide + H2O [RHEA:42672]
Member: gamma-glutamyl hercynylcysteine S-oxide hydrolase (EC 3.5.1.118). Genes: egtC (Rxyl_0686, Q1AY72)
  gamma-L-glutamyl-hercynylcysteine S-oxide + H2O = S-(hercyn-2-yl)-L-cysteine S-oxide + L-glutamate [RHEA:42684]
